Urea cycle in Rhizobium mesoamericanum STM3625

Class: Nitrogen metabolism. Proteins placed by automatic annotation (unreviewed entries).

Sub-pathway: L-ornithine and urea from L-arginine
Step 1 of 1: arginase (EC 3.5.3.1). Genes: arcB (BN77_0520, K0Q415)
  L-arginine + H2O = urea + L-ornithine [RHEA:20569]
